RNA biosynthesis > DNA-dependent RNA polymerase (Pol) complexes > Pol I-V shared regulatory components > subunit 11
Allium sativum, MapMan bin assignment (PLAZA 5.0)

Identifier: 15.1.6.9
Parent bin: RNA biosynthesis > DNA-dependent RNA polymerase (Pol) complexes > Pol I-V shared regulatory components

Genes assigned to this bin (3):
- Asa0G04792
- Asa1G03744
- Asa3G00537
